A KEGG organism pathway
Organism: Fibrobacter succinogenes (Prokaryotes > Bacteria > Fibrobacterota > Fibrobacter)
Derived from the reference map by orthology, which does not show that the pathway is active here.
Only part of this genome's gene assignments is listed here.

Reactions
* L-Aspartate => 4-Phospho-L-aspartate. ATP + L-Aspartate <=> ADP + 4-Phospho-L-aspartate (R00480, EC 2.7.2.4). Catalysed by aspartate kinase: FSU_1840.
* Sulfate => Adenylyl sulfate. ATP + Sulfate <=> Diphosphate + Adenylyl sulfate (R00529, EC 2.7.7.4). Catalysed by sulfate adenylyltransferase subunit 1: cysN (FSU_0550); sulfate adenylyltransferase subunit 2: cysD (FSU_0549).
* Pyruvate + L-Aspartate 4-semialdehyde => (2S,4S)-4-Hydroxy-2,3,4,5-tetrahydrodipicolinate. L-Aspartate 4-semialdehyde + Pyruvate <=> (2S,4S)-4-Hydroxy-2,3,4,5-tetrahydrodipicolinate + H2O (R10147, EC 4.3.3.7). Catalysed by 4-hydroxy-tetrahydrodipicolinate synthase: dapA (FSU_0775).
* (2S,4S)-4-Hydroxy-2,3,4,5-tetrahydrodipicolinate => 2,3,4,5-Tetrahydrodipicolinate. 2,3,4,5-Tetrahydrodipicolinate + NAD+ + H2O <=> (2S,4S)-4-Hydroxy-2,3,4,5-tetrahydrodipicolinate + NADH + H+ (R04198, EC 1.17.1.8). Catalysed by 4-hydroxy-tetrahydrodipicolinate reductase: dapB (FSU_0251).
* (2S,4S)-4-Hydroxy-2,3,4,5-tetrahydrodipicolinate => 2,3,4,5-Tetrahydrodipicolinate. 2,3,4,5-Tetrahydrodipicolinate + NADP+ + H2O <=> (2S,4S)-4-Hydroxy-2,3,4,5-tetrahydrodipicolinate + NADPH + H+ (R04199, EC 1.17.1.8). Catalysed by 4-hydroxy-tetrahydrodipicolinate reductase: dapB.

Other genes on the map
* asd (FSU_0229): aspartate-semialdehyde dehydrogenase [K00133; EC 1.2.1.11]

Name of this pathway: Monobactam biosynthesis - Fibrobacter succinogenes
KEGG pathway fsc00261
Class: Metabolism > Biosynthesis of other secondary metabolites

Monobactams are beta-lactam antibiotics containing a monocyclic beta-lactam nucleus, which is structurally different from penicillin and cephalosporin core structures with another fused ring. This diagram shows biosynthesis of nocardicin A, a naturally occurring monobactam, via the pentapeptide formed by condensation of L-4-hydroxyphenylglycine (L-pHPG), L-arginine and L-serine. Other naturally occurring monobactams are also shown but the biosynthetic pathway is not yet fully characterized. Sulfazecin and other 3-aminomonobactamic acid derivatives are derived from serine or threonine, and tabtoxinine-beta-lactam is a phytotoxin. Aztreonam, a synthetic monobactam originally isolated as SQ 26,180 from Chromobacterium violaceum, is the first clinically used monobactam.
